Amino Acid Metabolism in Sulfurimonas autotrophica DSM 16294
Subsystem of EMBL GEMs Sulfurimonas autotrophica DSM 16294, a genome-scale metabolic model of Sulfurimonas autotrophica DSM 16294. It holds 3 reactions and 3 genes.
The model file names no subsystems; reactions are grouped by the subsystem or pathway that their identifiers have in BiGG, VMH, KEGG or MetaCyc, so a group may be only a fragment of its pathway.

reaction | equation | compartment | EC | gene rule | PMID
Carboxyspermidine dehydrogenase | L-Aspartate 4-semialdehyde + H+ + NADPH + Putrescine -> H2O + NADP+ + Carboxyspermidine | cytosol | 1.5.1.43 | WP_013326846.1 | -
Carboxynorspermidine decarboxylase | H+ + Carboxyspermidine -> CO2 + Spermidine | cytosol | 4.1.1.96 | WP_013326849.1 | -
Ornithine transacetylase | N2-Acetyl-L-ornithine + L-Glutamate <-> N-Acetyl-L-glutamate + Ornithine | cytosol | 2.3.1.35 | WP_013326382.1 | -